# Predicted complex CDC73-CHD1-CKA1-CKA2 and others
Organism: Saccharomyces cerevisiae S288C
Complex Portal accession: CPX-27563

Components:
TOP1 (DNA topoisomerase 1, UniProt P04786)
CKA1 (Casein kinase II subunit alpha, UniProt P15790)
CKA2 (Casein kinase II subunit alpha', UniProt P19454)
SPT16 (FACT complex subunit SPT16, UniProt P32558)
CHD1 (ATP-dependent chromatin remodeler CHD1, UniProt P32657)
PAF1 (RNA polymerase II-associated protein 1, UniProt P38351)
LEO1 (RNA polymerase-associated protein LEO1, UniProt P38439)
CKB2 (Casein kinase II subunit beta', UniProt P38930)
IFH1 (Protein IFH1, UniProt P39520)
YTA7 (ATPase histone chaperone YTA7, UniProt P40340)
CKB1 (Casein kinase II subunit beta, UniProt P43639)
RTF1 (RNA polymerase-associated protein RTF1, UniProt P53064)
CTR9 (RNA polymerase-associated protein CTR9, UniProt P89105)
HOT1 (High-osmolarity-induced transcription protein 1, UniProt Q03213)
POB3 (FACT complex subunit POB3, UniProt Q04636)
CDC73 (Cell division control protein 73, UniProt Q06697)

Evidence: machine learning method evidence used in automatic assertion (ECO:0008004)